Cell wall organisation > pectin > modification and degradation > polygalacturonase activities
Setaria viridis, MapMan bin assignment (PLAZA 5.0)

Identifier: 21.3.5.1
Parent bin: Cell wall organisation > pectin > modification and degradation
Child terms with annotated genes: Cell wall organisation > pectin > modification and degradation > polygalacturonase activities > polygalacturonase (QRT2) (4); Cell wall organisation > pectin > modification and degradation > polygalacturonase activities > polygalacturonase (QRT3) (1); Cell wall organisation > pectin > modification and degradation > polygalacturonase activities > polygalacturonase (PGX1) (3); Cell wall organisation > pectin > modification and degradation > polygalacturonase activities > non-catalytic polygalacturonase regulator (2)

Cell wall organisation > pectin > modification and degradation > polygalacturonase activities > polygalacturonase (QRT2) (4):
LOC117837110, LOC117844034, LOC117839821, LOC117839252

Cell wall organisation > pectin > modification and degradation > polygalacturonase activities > polygalacturonase (QRT3) (1):
LOC117865765

Cell wall organisation > pectin > modification and degradation > polygalacturonase activities > polygalacturonase (PGX1) (3):
- LOC117849933 (polygalacturonase At1g48100)
- LOC117856801 (polygalacturonase At1g48100)
- LOC117858763 (polygalacturonase At1g48100)

Cell wall organisation > pectin > modification and degradation > polygalacturonase activities > non-catalytic polygalacturonase regulator (2):
- LOC117845881 (BURP domain-containing protein 12)
- LOC117859499 (BURP domain-containing protein 12)
